# RNA processing > RNA 3'-end processing > mRNA polyadenylation > Cleavage and Polyadenylation Specificity Factor (CPSF) complex > nuclease component CPSF73-I

Organism: Oryza sativa ssp. japonica
Source: MapMan bin assignment (PLAZA 5.0)

Genes assigned to this bin (1):
- LOC4334816 (cleavage and polyadenylation specificity factor subunit 3-I)

Identifier: 16.3.1.2.3
Parent bin: RNA processing > RNA 3'-end processing > mRNA polyadenylation > Cleavage and Polyadenylation Specificity Factor (CPSF) complex
